Gut microbiome atlas model msp_1827: Valine, leucine and isoleucine biosynthesis
Organism: unclassified Bacteroidales (metagenomic species pangenome msp_1827)
10 reactions.
The model file names no subsystems; reactions are grouped by the subsystem or pathway that their identifiers have in BiGG, VMH, KEGG or MetaCyc, so a group may be only a fragment of its pathway.

- H2O + Acetyl-CoA + 3-Methyl-2-oxobutanoate -> CoA + H+ + 2-Isopropylmalate in the cytosol. 3-Carboxy-3-hydroxy-4-methylpentanoate 3-methyl-2-oxobutanoate-lyase (EC 2.3.3.13, 4.1.3.12), no gene assigned.
- 2-Isopropylmalate <-> H2O + 2-Isopropylmaleate in the cytosol. 2-Isopropylmalate hydro-lyase (EC 4.2.1.33), no gene assigned.
- 3-Isopropylmalate <-> H2O + 2-Isopropylmaleate in the cytosol. 3-Isopropylmalate hydro-lyase (EC 4.2.1.33), no gene assigned.
- D-Citramalate <-> H2O + Citraconate in the cytosol. (R)-2-Methylmalate hydro-lyase (EC 4.2.1.35), no gene assigned.
- H2O + Citraconate <-> D-erythro-3-Methylmalate in the cytosol. rxn02751, no gene assigned.
- NADPH + H+ + 2-Oxo-3-hydroxyisovalerate -> NADP + 2,3-Dihydroxy-isovalerate in the cytosol. (R)-2,3-Dihydroxy-3-methylbutanoate:NADP+ oxidoreductase (EC 1.1.1.86), no gene assigned.
- Pyruvate + H+ + 2-Oxobutyrate -> CO2 + 2-Aceto-2-hydroxybutanoate in the cytosol. 2-aceto-2-hydroxybutanoate synthase (EC 4.1.3.18), no gene assigned.
- 2-Aceto-2-hydroxybutanoate <-> (R)-3-Hydroxy-3-methyl-2-oxopentanoate in the cytosol. (S)-2-Aceto-2-hydroxybutanoate:NADP+ oxidoreductase (isomerizing) (EC 1.1.1.86, 5.4.99.3), no gene assigned.
- NADPH + H+ + (R)-3-Hydroxy-3-methyl-2-oxopentanoate -> NADP + 2,3-Dihydroxy-3-methylvalerate in the cytosol. (R)-2,3-Dihydroxy-3-methylpentanoate:NADP+ oxidoreductase (EC 1.1.1.86), no gene assigned.
- 2,3-Dihydroxy-3-methylvalerate -> H2O + 3MOP in the cytosol. (R)-2,3-Dihydroxy-3-methylpentanoate hydro-lyase (EC 4.2.1.9), no gene assigned.